Organism: Digitaria exilis
Source: MapMan bin assignment (PLAZA 5.0)

Genes assigned to this bin (2):
- Dexi6A01G0012740
- Dexi6B01G0010930

MapMan bin: Coenzyme metabolism > molybdenum cofactor biosynthesis > precursor Z biosynthesis > cyclic pyranopterin monophosphate synthase (CNX2)
Identifier: 7.1.1.1
Parent bin: Coenzyme metabolism > molybdenum cofactor biosynthesis > precursor Z biosynthesis
